Organism: Capnocytophaga leadbetteri. Proteins placed by automatic annotation (unreviewed entries).

Sub-pathway: L-homoserine from L-aspartate
Step 1 of 3: aspartate kinase (EC 2.7.2.4). Genes: CGC53_08225 (A0A250FCU5)
  L-aspartate + ATP = 4-phospho-L-aspartate + ADP [RHEA:23776]
Step 1 of 3: aspartate kinase (EC 2.7.2.4); homoserine dehydrogenase (EC 1.1.1.3). Genes: CGC53_03620 (A0A250F8N9)
  L-aspartate + ATP = 4-phospho-L-aspartate + ADP [RHEA:23776]
  L-homoserine + NAD(+) = L-aspartate 4-semialdehyde + NADH + H(+) [RHEA:15757]
  L-homoserine + NADP(+) = L-aspartate 4-semialdehyde + NADPH + H(+) [RHEA:15761]
Step 2 of 3: aspartate-semialdehyde dehydrogenase (EC 1.2.1.11). Genes: asd (CGC53_01035, A0A250F7D2)
  L-aspartate 4-semialdehyde + phosphate + NADP(+) = 4-phospho-L-aspartate + NADPH + H(+) [RHEA:24284]

Sub-pathway: L-methionine from L-homocysteine (MetE route)
Step 1 of 1: 5-methyltetrahydropteroyltriglutamate--homocysteine S-methyltransferase (EC 2.1.1.14). Genes: metE (CGC53_08355, A0A250FB63)
  5-methyltetrahydropteroyltri-L-glutamate + L-homocysteine = tetrahydropteroyltri-L-glutamate + L-methionine [RHEA:21196]

Pathway: L-methionine biosynthesis via de novo pathway (amino-acid biosynthesis) in Capnocytophaga leadbetteri.
